Glyoxylate cycle in Burkholderia pseudomallei K96243

Class: Carbohydrate metabolism. Proteins placed by automatic annotation (unreviewed entries).

Sub-pathway: (S)-malate from isocitrate
Step 2 of 2: malate synthase (EC 2.3.3.9). Genes: aceB (BPSL2192, Q63SX9)
  glyoxylate + acetyl-CoA + H2O = (S)-malate + CoA + H(+) [RHEA:18181]
